Pathway: Pyrimidine metabolism - Candidatus Nanohalovita haloferacivicina
KEGG pathway nhf00240
Organism: Candidatus Nanohalovita haloferacivicina (Prokaryotes > Archaea > Nanohalarchaeota > Nanohalovita)
Projected from a reference pathway through KEGG orthologs, so not all of it need apply to this organism.
Only part of this genome's gene assignments is listed here.
Class: Metabolism > Nucleotide metabolism

## Reactions
- UDP => dUDP. dUDP + Thioredoxin disulfide + H2O <=> Thioredoxin + UDP (R02018, EC 1.17.4.1). Catalysed by ribonucleoside-diphosphate reductase alpha chain: nrdA (HBNXNv_0637).
- dTMP => dTDP. ATP + dTMP <=> ADP + dTDP (R02094, EC 2.7.4.9). Catalysed by dTMP kinase: tmk (HBNXNv_0144).
- dUMP => dUDP. ATP + dUMP <=> ADP + dUDP (R02098, EC 2.7.4.9). Catalysed by dTMP kinase: tmk.
- CDP => dCDP. dCDP + Thioredoxin disulfide + H2O <=> Thioredoxin + CDP (R02024, EC 1.17.4.1). Catalysed by ribonucleoside-diphosphate reductase alpha chain: nrdA.
